Pathway: Plant-pathogen interaction - Chenopodium quinoa (quinoa)
KEGG pathway cqi04626
Organism: Chenopodium quinoa (quinoa) (Eukaryotes > Plants > Eudicots > Goosefoot family)
Genes are placed on KEGG's reference pathway by orthology. The organism may not use every step.
Only part of this genome's gene assignments is listed here.
Class: Organismal Systems > Environmental adaptation

## Interactions and regulation (reference wiring, genes placed by orthology)
  110728670 [FLS2] binds 110690022 [BAK1] and 110693190 [CNGC]/110726906 [CNGC].
  Calcium cation activates 110688978 [CALM] group (110688978 [CALM], 110697297 [CALM], 110711868 [CALM], 110714480 [CALM], 110715002 [CALM], 110719881 [CALM], 110720050 [CALM], 110730380 [CALM], 110730381 [CALM], 110730382 [CALM], 110738216 [CALM], 110740328 [CALM], 110682294 [CML], 110684240 [CML], 110685614 [CML], 110696770 [CML], 110700276 [CML], 110703620 [CML], 110703654 [CML], 110707346 [CML], 110709083 [CML], 110710987 [CML], 110716335 [CML], 110717871 [CML], 110717881 [CML], 110719258 [CML], 110720293 [CML], 110723046 [CML], 110724657 [CML], 110727531 [CML], 110728745 [CML], 110731986 [CML], 110738808 [CML]), 110691482 [CPK] group (110691482 [CPK], 110696040 [CPK], 110711783 [CPK], 110717453 [CPK], 110717530 [CPK], 110723841 [CPK], 110731335 [CPK], 110733809 [CPK], 110735430 [CPK]) and 110726342 [RBOH].
  Calcium cation indirectly activates 110719567 [MPK4]/110731570 [MPK4] and 110701605 [MPK3]/110738704 [MPK6].
  110691482 [CPK] group activates 110726342 [RBOH] by phosphorylation.
  110719567 [MPK4]/110731570 [MPK4] indirectly activates 110684199 [WRKY33]/110730454 [WRKY33].
  110728670 [FLS2] activates 110714561 [MEKK1]/110725311 [MEKK1].
  110714561 [MEKK1]/110725311 [MEKK1] indirectly activates 110719567 [MPK4]/110731570 [MPK4].
  110714561 [MEKK1]/110725311 [MEKK1] activates 110690921 [MAP2K1]/110707675 [MAP2K1] and 110706135 [MKK4_5]/110713126 [MKK4_5] by phosphorylation.
  110706135 [MKK4_5]/110713126 [MKK4_5] activates 110701605 [MPK3]/110738704 [MPK6] by phosphorylation.
  110690921 [MAP2K1]/110707675 [MAP2K1] activates 110719567 [MPK4]/110731570 [MPK4] by phosphorylation.
  110690921 [MAP2K1]/110707675 [MAP2K1] indirectly activates 110701605 [MPK3]/110738704 [MPK6].
  110711701 [RIN4]/110714888 [RIN4] binds 110727804 [RPM1].
  110727804 [RPM1] indirectly activates 110701871 [HSP90B] group (110701871 [HSP90B], 110721231 [HSP90B], 110711021 [HSP90A], 110722595 [HSP90A]).

## Genes
  110692368: probable cysteine protease RD19D [K01373; EC 3.4.22.41]
  110718912: probable cysteine protease RD19B [K01373; EC 3.4.22.41]
  110723312: cysteine protease RD19A-like [K01373; EC 3.4.22.41]
  110688978: probable calcium-binding protein CML45 [K02183]
  110697297: calmodulin-like [K02183]
  110711868: calmodulin-7-like [K02183]
  110714480: probable calcium-binding protein CML45 [K02183]
  110715002: calmodulin [K02183]
  110719881: calmodulin [K02183]
  110720050: calmodulin-2/4 [K02183]
  110730380: probable calcium-binding protein CML45 [K02183]
  110730381: probable calcium-binding protein CML45 [K02183]
  110730382: probable calcium-binding protein CML45 [K02183]
  110738216: calmodulin-like [K02183]
  110740328: calmodulin-7-like [K02183]
  110711021: heat shock cognate protein 80 [K04079]
  110722595: heat shock protein 83-like [K04079]
  110690921: mitogen-activated protein kinase kinase 6-like [K04368; EC 2.7.12.2]
  110707675: mitogen-activated protein kinase kinase 6-like [K04368; EC 2.7.12.2]
  110693190: cyclic nucleotide-gated ion channel 4-like isoform X1 [K05391]
  110726906: probable cyclic nucleotide-gated ion channel 14 [K05391]
  110701871: heat shock protein 90-6, mitochondrial-like [K09487]
  110721231: heat shock protein 90-5, chloroplastic-like [K09487]
  110691482: calcium-dependent protein kinase 32-like [K13412; EC 2.7.11.1]
  110696040: calcium-dependent protein kinase 8-like [K13412; EC 2.7.11.1]
  110711783: CDPK-related kinase 7-like [K13412; EC 2.7.11.1]
  110717453: calcium-dependent protein kinase 24-like [K13412; EC 2.7.11.1]
  110717530: CDPK-related kinase 5-like [K13412; EC 2.7.11.1]
  110723841: calcium-dependent protein kinase 33-like isoform X1 [K13412; EC 2.7.11.1]
  110731335: calcium-dependent protein kinase 2-like [K13412; EC 2.7.11.1]
  110733809: calcium-dependent protein kinase 26-like isoform X1 [K13412; EC 2.7.11.1]
  110735430: calcium-dependent protein kinase 26-like [K13412; EC 2.7.11.1]
  110706135: mitogen-activated protein kinase kinase 5-like [K13413; EC 2.7.12.2]
  110713126: mitogen-activated protein kinase kinase 5-like [K13413; EC 2.7.12.2]
  110714561: mitogen-activated protein kinase kinase kinase 1-like [K13414; EC 2.7.11.25]
  110725311: mitogen-activated protein kinase kinase kinase 1-like [K13414; EC 2.7.11.25]
  110690022: BRASSINOSTEROID INSENSITIVE 1-associated receptor kinase 1-like [K13416; EC 2.7.10.1, 2.7.11.1]
  110728670: LRR receptor-like serine/threonine-protein kinase FLS2 [K13420; EC 2.7.11.1]
  110684199: WRKY transcription factor WRKY24-like [K13424]
  110730454: probable WRKY transcription factor 33 [K13424]
  110725022: probable serine/threonine-protein kinase PBL7 [K13430; EC 2.7.11.1]
  110693709: pathogenesis-related genes transcriptional activator PTI5 [K13433]
  110726342: respiratory burst oxidase homolog protein A-like isoform X1 [K13447; EC 1.6.3.-, 1.11.1.-]
  110682294: calmodulin-like protein 1 [K13448]
  110684240: probable calcium-binding protein CML48 [K13448]
  110685614: probable calcium-binding protein CML44 [K13448]
  110696770: probable calcium-binding protein CML25 [K13448]
  110700276: calmodulin-like protein 3 [K13448]
  110703620: probable calcium-binding protein CML18 [K13448]
  110703654: calmodulin-like protein 1 [K13448]
  110707346: probable calcium-binding protein CML49 [K13448]
  110709083: probable calcium-binding protein CML25 [K13448]
  110710987: probable calcium-binding protein CML21 [K13448]
  110716335: probable calcium-binding protein CML22 [K13448]
  110717871: probable calcium-binding protein CML18 [K13448]
  110717881: calmodulin-like protein 3 [K13448]
  110719258: probable calcium-binding protein CML13 [K13448]
  110720293: probable calcium-binding protein CML18 [K13448]
  110723046: probable calcium-binding protein CML41 [K13448]
  110724657: calcium-binding allergen Ole e 8-like [K13448]
  110727531: calmodulin-like protein 3 [K13448]
  110728745: LOW QUALITY PROTEIN: calcium-binding protein CML39-like [K13448]
  110731986: probable calcium-binding protein CML43 [K13448]
  110738808: calmodulin-like protein 3 [K13448]
  110685017: pathogenesis-related protein 1A-like [K13449]
  110685023: basic form of pathogenesis-related protein 1-like [K13449]
  110685024: pathogenesis-related protein PRB1-3-like [K13449]
  110689888: pathogenesis-related protein 1A1-like [K13449]
  110689903: pathogenesis-related protein 1A1-like [K13449]
  110693802: pathogenesis-related protein 1A1-like [K13449]
  110712506: pathogenesis-related protein 1-like [K13449]
  110727644: basic form of pathogenesis-related protein 1-like [K13449]
  110739937: pathogenesis-related protein 1-like [K13449]
  110740005: pathogenesis-related protein 1A-like [K13449]
  110740006: basic form of pathogenesis-related protein 1-like [K13449]
  110740007: pathogenesis-related protein PRB1-3-like [K13449]
  110740134: pathogenesis-related protein PRB1-3-like [K13449]
  110711701: RPM1-interacting protein 4-like isoform X1 [K13456]
  110714888: RPM1-interacting protein 4-like [K13456]
  110727804: disease resistance protein RPM1-like isoform X1 [K13457]
  110738704: mitogen-activated protein kinase homolog MMK1-like [K14512; EC 2.7.11.24]
  110696556: 3-ketoacyl-CoA synthase 11-like [K15397; EC 2.3.1.199]
  110697365: 3-ketoacyl-CoA synthase 5-like [K15397; EC 2.3.1.199]
  110699526: 3-ketoacyl-CoA synthase 19-like [K15397; EC 2.3.1.199]
  110701637: 3-ketoacyl-CoA synthase 6-like [K15397; EC 2.3.1.199]
  110704154: 3-ketoacyl-CoA synthase 4-like [K15397; EC 2.3.1.199]
  110706417: 3-ketoacyl-CoA synthase 11-like [K15397; EC 2.3.1.199]
  110709011: probable 3-ketoacyl-CoA synthase 21 [K15397; EC 2.3.1.199]
  110709069: 3-ketoacyl-CoA synthase 11-like [K15397; EC 2.3.1.199]
  110712161: 3-ketoacyl-CoA synthase 11-like [K15397; EC 2.3.1.199]
  110712271: 3-ketoacyl-CoA synthase 10-like [K15397; EC 2.3.1.199]
  110713540: 3-ketoacyl-CoA synthase 11-like [K15397; EC 2.3.1.199]
  110720412: 3-ketoacyl-CoA synthase 5-like [K15397; EC 2.3.1.199]
  110723040: 3-ketoacyl-CoA synthase 10-like [K15397; EC 2.3.1.199]
  110729116: 3-ketoacyl-CoA synthase 11-like [K15397; EC 2.3.1.199]
  110730726: 3-ketoacyl-CoA synthase 11-like [K15397; EC 2.3.1.199]
  110731643: 3-ketoacyl-CoA synthase 1-like [K15397; EC 2.3.1.199]
  110732179: 3-ketoacyl-CoA synthase 11-like [K15397; EC 2.3.1.199]
  110701089: probable WRKY transcription factor 34 [K18835]
  110686725: protein EDS1L-like isoform X1 [K18875]
  110701605: mitogen-activated protein kinase 3-like [K20536; EC 2.7.11.24]
  110719567: mitogen-activated protein kinase homolog MMK2-like [K20600; EC 2.7.11.24]
  110731570: mitogen-activated protein kinase homolog MMK2 [K20600; EC 2.7.11.24]
